AGORA2 Cedecea davisae DSM 4568: Fatty acid oxidation
Organism: Cedecea davisae DSM 4568
11 reactions and 9 genes.

1. acetyl-CoA C-acyltransferase (butanoyl-CoA) (r), EC 2.3.1.16
   Acetyl-CoA + Butanoyl-CoA <=> 3-Oxohexanoyl-CoA + CoA  (cytosol)
   Genes: (g.32230.CDS.4098 or g.32230.CDS.2506 or g.32230.CDS.2161) or (g.32230.CDS.4098 or g.32230.CDS.2506 or g.32230.CDS.2161)

2. acetyl-CoA C-acyltransferase (hexanoyl-CoA) (r), EC 2.3.1.16
   Acetyl-CoA + Hexanoyl-CoA (n-C6:0CoA) <=> 3-Oxooctanoyl-CoA + CoA  (cytosol)
   Genes: g.32230.CDS.4098 or g.32230.CDS.2506 or g.32230.CDS.2161

3. acetyl-CoA C-acyltransferase (octanoyl-CoA) (r), EC 2.3.1.16
   Acetyl-CoA + Octanoyl-CoA (n-C8:0CoA) <=> 3-Oxodecanoyl-CoA + CoA  (cytosol)
   Genes: g.32230.CDS.4098 or g.32230.CDS.2161 or g.32230.CDS.2506

4. acetyl-CoA C-acyltransferase (decanoyl-CoA) (r), EC 2.3.1.16
   Acetyl-CoA + Decanoyl-CoA (n-C10:0CoA) <=> 3-Oxododecanoyl-CoA + CoA  (cytosol)
   Genes: g.32230.CDS.2161 or g.32230.CDS.2506 or g.32230.CDS.4098

5. acetyl-CoA C-acyltransferase (dodecanoyl-CoA) (r), EC 2.3.1.16
   Acetyl-CoA + Dodecanoyl-CoA (n-C12:0CoA) <=> 3-Oxotetradecanoyl-CoA + CoA  (cytosol)
   Genes: g.32230.CDS.2506 or g.32230.CDS.2161 or g.32230.CDS.4098

6. acetyl-CoA C-acyltransferase (tetradecanoyl-CoA) (r), EC 2.3.1.16
   Acetyl-CoA + Tetradecanoyl-CoA (n-C14:0CoA) <=> 3-oxopalmitoyl-CoA(4-) + CoA  (cytosol)
   Genes: g.32230.CDS.4098 or g.32230.CDS.2506 or g.32230.CDS.2161

7. Butyrobetainyl-CoA conversion to crotonobetainyl-CoA
   gamma-butyrobetainyl-CoA + NAD+ <=> crotonobetainyl-CoA + H+ + NADH  (cytosol)

8. crotonobetainyl-CoA: carnitine CoA transferase, EC 2.8.3.21
   L-Carnitine + crotonobetainyl-CoA <=> L-Carnitinyl-CoA + crotonobetaine  (cytosol)
   Genes: g.32230.CDS.403

9. fatty-acyl-ACP hydrolase, EC 3.1.2.21
   H2O + Octanoyl-ACP (n-C8:0ACP) => acyl carrier protein + H+ + octanoate (n-C8:0)  (cytosol)
   Genes: g.32230.CDS.2707

10. Acetyl Coenzyme A Acp Transacylase, EC 2.3.1.38
   acyl carrier protein + Acetyl-CoA <=> Acetyl-ACP + CoA  (cytosol)
   Genes: g.32230.CDS.1929 and g.32230.CDS.1890

11. Malonyl Coenzyme A-Acp Transacylase, EC 2.3.1.85
   acyl carrier protein + Malonyl-CoA <=> CoA + Malonyl-[acyl-carrier protein]  (cytosol)
   Genes: g.32230.CDS.83 or g.32230.CDS.1530

Genes: g.32230.CDS.4098, g.32230.CDS.2506, g.32230.CDS.2161, g.32230.CDS.1929, g.32230.CDS.1890, g.32230.CDS.403, g.32230.CDS.2707, g.32230.CDS.83, g.32230.CDS.1530